Glycine and Serine Metabolism in Duganella sacchari Sac 22
Subsystem of EMBL GEMs Duganella sacchari Sac 22, a genome-scale metabolic model of Duganella sacchari Sac 22. It holds 9 reactions and 12 genes.
The model file names no subsystems; reactions are grouped by the subsystem or pathway that their identifiers have in BiGG, VMH, KEGG or MetaCyc, so a group may be only a fragment of its pathway.

1. D-serine dehydrogenase
   NADP+ + D-Serine <=> 2-Aminomalonate semialdehyde + H+ + NADPH  (cytosol)
   Genes: WP_072786221.1

2. L-serine dehydrogenase, EC 1.1.1.276
   NADP+ + L-Serine <=> 2-Aminomalonate semialdehyde + H+ + NADPH  (cytosol)
   Genes: WP_072784837.1 or WP_072786221.1

3. Glycerate kinase, EC 2.7.1.31
   ATP + (R)-Glycerate => D-Glycerate 2-phosphate + ADP + H+  (cytosol)
   Genes: WP_072782338.1

4. Phosphoglycerate dehydrogenase, EC 1.1.1.95
   3-Phospho-D-glycerate + NAD+ => 3-Phosphohydroxypyruvate + H+ + NADH  (cytosol)
   Genes: WP_072783394.1

5. Phosphoserine transaminase, EC 2.6.1.52
   3-Phosphohydroxypyruvate + L-Glutamate => 2-Oxoglutarate + O-Phospho-L-serine  (cytosol)
   Genes: WP_072787201.1

6. Phosphoserine phosphatase (L-serine), EC 3.1.3.3
   H2O + O-Phospho-L-serine => Phosphate + L-Serine  (cytosol)
   Genes: WP_072786187.1 or WP_072787341.1

7. Glycine hydroxymethyltransferase, reversible, EC 2.1.2.1
   L-Serine + 5,6,7,8-Tetrahydrofolate <=> Glycine + H2O + 5,10-Methylenetetrahydrofolate  (cytosol)
   Genes: WP_072786222.1

8. Glycine C-acetyltransferase, EC 2.3.1.37
   Acetyl-CoA + Glycine <=> L-2-Amino-3-oxobutanoate + CoA  (cytosol)
   Genes: WP_072781679.1 or WP_072786193.1

9. L-serine deaminase, EC 4.3.1.19
   L-Serine => Ammonium + Pyruvate  (cytosol)
   Genes: WP_072781682.1 or WP_072786890.1